Organism: Thalassovita gelatinovora. Proteins placed by automatic annotation (unreviewed entries).

Sub-pathway: (S)-malate from isocitrate
Step 2 of 2: malate synthase (EC 2.3.3.9). Genes: glcB (TG4357_01544, A0A0N7LUZ4)
  glyoxylate + acetyl-CoA + H2O = (S)-malate + CoA + H(+) [RHEA:18181]

Pathway: glyoxylate cycle (carbohydrate metabolism) in Thalassovita gelatinovora.
